Steroid biosynthesis - Poecilia formosa (Amazon molly)
KEGG pathway pfor00100
Organism: Poecilia formosa (Amazon molly) (Eukaryotes > Animals > Fishes > other Teleostei)
Derived from the reference map by orthology, which does not show that the pathway is active here.
Class: Metabolism > Lipid metabolism

Cholesterol biosynthesis, FPP => cholesterol (module M00101, complete in this genome)
1) trans,trans-Farnesyl diphosphate => Presqualene diphosphate. 2 trans,trans-Farnesyl diphosphate <=> Diphosphate + Presqualene diphosphate (R00702, EC 2.5.1.21). Catalysed by farnesyl-diphosphate farnesyltransferase: fdft1 (103138606).
2) Presqualene diphosphate => Squalene. Presqualene diphosphate + NADPH + H+ <=> Diphosphate + Squalene + NADP+ (R02872, EC 2.5.1.21). Catalysed by farnesyl-diphosphate farnesyltransferase: fdft1.
3) Squalene => (S)-2,3-Epoxysqualene. Squalene + Oxygen + [Reduced NADPH---hemoprotein reductase] <=> (S)-2,3-Epoxysqualene + [Oxidized NADPH---hemoprotein reductase] + H2O (R02874, EC 1.14.14.17). Catalysed by squalene monooxygenase: sqlea (103137007).
4) (S)-2,3-Epoxysqualene <=> Lanosterol (R03199, EC 5.4.99.7). Catalysed by lanosterol synthase: lss (103138128).
5) Lanosterol => 4,4-Dimethyl-5alpha-cholesta-8,14,24-trien-3beta-ol. Lanosterol + 3 [Reduced NADPH---hemoprotein reductase] + 3 Oxygen <=> 4,4-Dimethyl-5alpha-cholesta-8,14,24-trien-3beta-ol + Formate + 3 [Oxidized NADPH---hemoprotein reductase] + 4 H2O (R05640, EC 1.14.14.154). Catalysed by sterol 14alpha-demethylase: cyp51a1 (103146847).
6) 4,4-Dimethyl-5alpha-cholesta-8,14,24-trien-3beta-ol => 14-Demethyllanosterol. 14-Demethyllanosterol + NADP+ <=> 4,4-Dimethyl-5alpha-cholesta-8,14,24-trien-3beta-ol + NADPH + H+ (R05639, EC 1.3.1.70). Catalysed by Delta14-sterol reductase: tm7sf2 (103133891).
7) 14-Demethyllanosterol => 4alpha-Methylzymosterol-4-carboxylate. 14-Demethyllanosterol + 6 Ferrocytochrome b5 + 3 Oxygen + 6 H+ <=> 4alpha-Methylzymosterol-4-carboxylate + 6 Ferricytochrome b5 + 4 H2O (R07509, EC 1.14.18.9). Catalysed by methylsterol monooxygenase: msmo1 (103136389).
8) 4alpha-Methylzymosterol-4-carboxylate => 3-Keto-4-methylzymosterol. 4alpha-Methylzymosterol-4-carboxylate + NADP+ <=> 3-Keto-4-methylzymosterol + NADPH + H+ + CO2 (R07494, EC 1.1.1.170). Catalysed by sterol-4alpha-carboxylate 3-dehydrogenase (decarboxylating): nsdhl (103135633).
9) 3-Keto-4-methylzymosterol => 4alpha-Methylzymosterol. 3-Keto-4-methylzymosterol + NADPH + H+ <=> 4alpha-Methylzymosterol + NADP+ (R07495, EC 1.1.1.270). Catalysed by 17beta-estradiol 17-dehydrogenase / 3beta-hydroxysteroid 3-dehydrogenase: 103139996, hsd17b7 (103155178).
10) 4alpha-Methylzymosterol => 4alpha-Carboxy-5alpha-cholesta-8,24-dien-3beta-ol. 4alpha-Methylzymosterol + 6 Ferrocytochrome b5 + 3 Oxygen + 6 H+ <=> 4alpha-Carboxy-5alpha-cholesta-8,24-dien-3beta-ol + 6 Ferricytochrome b5 + 4 H2O (R12403, EC 1.14.18.9). Catalysed by methylsterol monooxygenase: msmo1.
11) 4alpha-Carboxy-5alpha-cholesta-8,24-dien-3beta-ol => Zymosterone. 4alpha-Carboxy-5alpha-cholesta-8,24-dien-3beta-ol + NADP+ <=> Zymosterone + NADPH + H+ + CO2 (R12404, EC 1.1.1.170). Catalysed by sterol-4alpha-carboxylate 3-dehydrogenase (decarboxylating): nsdhl.
12) Zymosterone => Zymosterol. Zymosterone + NADPH + H+ <=> Zymosterol + NADP+ (R12405, EC 1.1.1.270). Catalysed by 17beta-estradiol 17-dehydrogenase / 3beta-hydroxysteroid 3-dehydrogenase: 103139996, hsd17b7.
13) Zymosterol <=> 5alpha-Cholest-8-en-3beta-ol. Zymosterol + NADPH + H+ <=> 5alpha-Cholest-8-en-3beta-ol + NADP+ (R07498, EC 1.3.1.72). Catalysed by Delta24-sterol reductase: dhcr24 (103137075).
14) 5alpha-Cholest-8-en-3beta-ol => Lathosterol. Lathosterol <=> 5alpha-Cholest-8-en-3beta-ol (R03353, EC 5.3.3.5). Catalysed by cholestenol Delta-isomerase: ebp (103149608).
15) Lathosterol => 7-Dehydrocholesterol. Lathosterol + 2 Ferrocytochrome b5 + Oxygen + 2 H+ <=> 7-Dehydrocholesterol + 2 Ferricytochrome b5 + 2 H2O (R07215, EC 1.14.19.20). Catalysed by Delta7-sterol 5-desaturase: sc5d (103145520).
16) 7-Dehydrocholesterol => Cholesterol. Cholesterol + NAD+ <=> 7-Dehydrocholesterol + NADH + H+ (R01451, EC 1.3.1.21). Catalysed by 7-dehydrocholesterol reductase: dhcr7 (103143972). Alternatively: Cholesterol + NADP+ <=> 7-Dehydrocholesterol + NADPH + H+ (R01456, EC 1.3.1.21). Catalysed by 7-dehydrocholesterol reductase: dhcr7.

Cholecalciferol biosynthesis (module M00103, complete in this genome)
1) 7-Dehydrocholesterol => Vitamin D3. 7-Dehydrocholesterol + hn <=> Vitamin D3 (R03311). Non-enzymatic.
2) Vitamin D3 => Calcidiol. Calcidiol + [Oxidized NADPH---hemoprotein reductase] + H2O <=> Vitamin D3 + [Reduced NADPH---hemoprotein reductase] + Oxygen (R03611, EC 1.14.14.24). Catalysed by vitamin D 25-hydroxylase: cyp2r1 (103139442).
3) Calcidiol => Calcitriol. Calcidiol + 2 Reduced adrenal ferredoxin + 2 H+ + Oxygen <=> Calcitriol + Oxidized adrenal ferredoxin + H2O (R03610, EC 1.14.15.18). Catalysed by calcidiol 1-monooxygenase (25-hydroxyvitamin D3 1alpha-hydroxylase): cyp27b1 (103129584).

Further reactions
  Obtusifoliol => 4alpha-Methyl-5alpha-ergosta-8,14,24(28)-trien-3beta-ol. Obtusifoliol + 3 [Reduced NADPH---hemoprotein reductase] + 3 Oxygen <=> 4alpha-Methyl-5alpha-ergosta-8,14,24(28)-trien-3beta-ol + Formate + 3 [Oxidized NADPH---hemoprotein reductase] + 4 H2O (R05731, EC 1.14.14.154). Catalysed by sterol 14alpha-demethylase: cyp51a1.
  4alpha-Methyl-5alpha-ergosta-8,14,24(28)-trien-3beta-ol => 4alpha-Methylfecosterol. 4alpha-Methyl-5alpha-ergosta-8,14,24(28)-trien-3beta-ol + NADPH + H+ <=> 4alpha-Methylfecosterol + NADP+ (R07483, EC 1.3.1.70). Catalysed by Delta14-sterol reductase: tm7sf2.
  4alpha-Methylfecosterol <=> 24-Methylenelophenol (R07484, EC 5.3.3.5). Catalysed by cholestenol Delta-isomerase: ebp.
  Delta7-Avenasterol => 5-Dehydroavenasterol. Delta7-Avenasterol + 2 Ferrocytochrome b5 + Oxygen + 2 H+ <=> 5-Dehydroavenasterol + 2 Ferricytochrome b5 + 2 H2O (R07486, EC 1.14.19.20). Catalysed by Delta7-sterol 5-desaturase: sc5d.
  5-Dehydroavenasterol <=> Isofucosterol (R07487, EC 1.3.1.21). Catalysed by 7-dehydrocholesterol reductase: dhcr7.
  Isofucosterol => beta-Sitosterol. Isofucosterol + NADPH + H+ <=> beta-Sitosterol + NADP+ (R07488, EC 1.3.1.-). Catalysed by Delta24-sterol reductase: dhcr24.
  Episterol => 5-Dehydroepisterol. Episterol + 2 Ferrocytochrome b5 + Oxygen + 2 H+ <=> 5-Dehydroepisterol + 2 Ferricytochrome b5 + 2 H2O (R07491, EC 1.14.19.20). Catalysed by Delta7-sterol 5-desaturase: sc5d.
  5-Dehydroepisterol <=> 24-Methylenecholesterol (R07492, EC 1.3.1.21). Catalysed by 7-dehydrocholesterol reductase: dhcr7.
  24-Methylenecholesterol => Campesterol. 24-Methylenecholesterol + NADPH + H+ <=> Campesterol + NADP+ (R07493, EC 1.3.1.-). Catalysed by Delta24-sterol reductase: dhcr24.
  Episterol => 5,7,24(28)-Ergostatrienol. Episterol + 2 Ferrocytochrome b5 + Oxygen + 2 H+ <=> 5,7,24(28)-Ergostatrienol + 2 Ferricytochrome b5 + 2 H2O (R07505). Catalysed by Delta7-sterol 5-desaturase: sc5d.
  24-Methylenecholesterol => 24-epi-Campesterol. 24-Methylenecholesterol + NADPH + H+ <=> 24-epi-Campesterol + NADP+ (R11096, EC 1.3.1.-). Catalysed by Delta24-sterol reductase: dhcr24.
  Lanosterol <=> 24,25-Dihydrolanosterol. Lanosterol + NADPH + H+ <=> 24,25-Dihydrolanosterol + NADP+ (R03689, EC 1.3.1.72). Catalysed by Delta24-sterol reductase: dhcr24.
  Lanosterol => 4,4-Dimethyl-5alpha-cholesta-8,14,24-trien-3beta-ol. Lanosterol + 6 Reduced ferredoxin + 6 H+ + 3 Oxygen <=> 4,4-Dimethyl-5alpha-cholesta-8,14,24-trien-3beta-ol + Formate + 6 Oxidized ferredoxin + 4 H2O (R12323, EC 1.14.15.36). Catalysed by sterol 14alpha-demethylase: cyp51a1.
  14-Demethyllanosterol <=> 4,4-Dimethyl-5alpha-cholesta-8-en-3beta-ol. 14-Demethyllanosterol + NADPH + H+ <=> 4,4-Dimethyl-5alpha-cholesta-8-en-3beta-ol + NADP+ (R07499, EC 1.3.1.72). Catalysed by Delta24-sterol reductase: dhcr24.
  Zymosterol <=> 5alpha-Cholesta-7,24-dien-3beta-ol (R04804, EC 5.3.3.5). Catalysed by cholestenol Delta-isomerase: ebp.
  7-Dehydrodesmosterol <=> 7-Dehydrocholesterol. 7-Dehydrodesmosterol + NADPH + H+ <=> 7-Dehydrocholesterol + NADP+ (R07507, EC 1.3.1.72). Catalysed by Delta24-sterol reductase: dhcr24.
  Lathosterol <=> 5alpha-Cholesta-7,24-dien-3beta-ol. Lathosterol + NADP+ <=> 5alpha-Cholesta-7,24-dien-3beta-ol + NADPH + H+ (R05703, EC 1.3.1.72). Catalysed by Delta24-sterol reductase: dhcr24.
  Cholesterol <=> Desmosterol. Cholesterol + NADP+ <=> Desmosterol + H+ + NADPH (R01457, EC 1.3.1.72). Catalysed by Delta24-sterol reductase: dhcr24.
  Cholesterol <=> Cholesterol ester. Acyl-CoA + Cholesterol <=> CoA + Cholesterol ester (R01461, EC 2.3.1.26). Catalysed by sterol O-acyltransferase: soat2 (103135830), soat1 (103138480).
  Cholesterol ester => Cholesterol. Cholesterol ester + H2O <=> Cholesterol + Fatty acid (R01462, EC 3.1.1.13). Catalysed by lysosomal acid lipase/cholesteryl ester hydrolase: lipf (103129789); bile salt-stimulated lipase: 103154388, 103154389.
  Calcidiol => Secalciferol. Calcidiol + 2 Reduced adrenal ferredoxin + 2 H+ + Oxygen <=> Secalciferol + 2 Oxidized adrenal ferredoxin + H2O (R09516, EC 1.14.15.16). Catalysed by vitamin D3 24-hydroxylase: cyp24a1 (103134567).
  Calcitriol => Calcitetrol. Calcitriol + 2 Reduced adrenal ferredoxin + 2 H+ + Oxygen <=> Calcitetrol + 2 Oxidized adrenal ferredoxin + H2O (R09515, EC 1.14.15.16). Catalysed by vitamin D3 24-hydroxylase: cyp24a1.

Modules complete in this genome
  Cholecalciferol biosynthesis (M00103)
  Cholesterol biosynthesis, FPP => cholesterol (M00101)
